Organism: Nocardia vermiculata. Proteins placed by automatic annotation (unreviewed entries).

Sub-pathway: cob(II)yrinate a,c-diamide from precorrin-2 (aerobic route)
Step 9 of 10: hydrogenobyrinic acid a,c-diamide synthase (glutamine-hydrolyzing) (EC 6.3.5.9). Genes: cobB (HGA08_25485, A0A846Y5J8)
  hydrogenobyrinate + 2 L-glutamine + 2 ATP + 2 H2O = hydrogenobyrinate a,c-diamide + 2 L-glutamate + 2 ADP + 2 phosphate + 2 H(+) [RHEA:12544]

Sub-pathway: adenosylcobalamin from cob(II)yrinate a,c-diamide
Step 2 of 7: corrinoid adenosyltransferase (EC 2.5.1.17). Genes: HGA08_10660 (A0A846XXL3)
  2 cob(II)yrinate a,c diamide + reduced [electron-transfer flavoprotein] + 2 ATP = 2 adenosylcob(III)yrinate a,c-diamide + 2 triphosphate + oxidized [electron-transfer flavoprotein] + 3 H(+) [RHEA:11528]
  2 cob(II)alamin + reduced [electron-transfer flavoprotein] + 2 ATP = 2 adenosylcob(III)alamin + 2 triphosphate + oxidized [electron-transfer flavoprotein] + 3 H(+) [RHEA:28671]
Step 7 of 7: adenosylcobinamide-GDP ribazoletransferase (EC 2.7.8.26). Genes: cobS (HGA08_06025, A0A846XUS9)
  alpha-ribazole 5'-phosphate + adenosylcob(III)inamide-GDP = adenosylcob(III)alamin 5'-phosphate + GMP + H(+) [RHEA:23560]
  alpha-ribazole + adenosylcob(III)inamide-GDP = adenosylcob(III)alamin + GMP + H(+) [RHEA:16049]

Not placed at a step:
Member: nicotinate-nucleotide--dimethylbenzimidazole phosphoribosyltransferase (EC 2.4.2.21). Genes: cobT (HGA08_06020, A0A846XWK7)
  5,6-dimethylbenzimidazole + nicotinate beta-D-ribonucleotide = alpha-ribazole 5'-phosphate + nicotinate + H(+) [RHEA:11196]
Other members. Genes: cobM (HGA08_00425, A0A846XSB5), HGA08_16105 (A0A846XXA1), cobD (HGA08_04940, A0A846XZ70), HGA08_16100 (A0A846Y108), cbiE (HGA08_16090, A0A846Y173), HGA08_16095 (A0A846Y212), cobQ (HGA08_25445, A0A846Y3Z1)

Pathway: adenosylcobalamin biosynthesis (cofactor biosynthesis) in Nocardia vermiculata.
